A KEGG organism pathway
Organism: Streptomyces violaceusniger (Prokaryotes > Bacteria > Actinomycetota > Streptomyces)
Genes are placed on KEGG's reference pathway by orthology. The organism may not use every step.

[Reactions]
4-Methylbenzyl alcohol => p-Tolualdehyde. 4-Methylbenzyl alcohol + NAD+ <=> p-Tolualdehyde + NADH + H+ (R05282, EC 1.1.1.90). Catalysed by aryl-alcohol dehydrogenase: Strvi_4823, Strvi_6582.
2-Methylbenzyl alcohol => 2-Methylbenzaldehyde. 2-Methylbenzyl alcohol + NAD+ <=> 2-Methylbenzaldehyde + NADH + H+ (R05348, EC 1.1.1.90). Catalysed by aryl-alcohol dehydrogenase: Strvi_4823, Strvi_6582.
3-Methylbenzyl alcohol => 3-Methylbenzaldehyde. 3-Methylbenzyl alcohol + NAD+ <=> 3-Methylbenzaldehyde + NADH + H+ (R05347, EC 1.1.1.90). Catalysed by aryl-alcohol dehydrogenase: Strvi_4823, Strvi_6582.
2-Hydroxy-2,4-pentadienoate => 4-Hydroxy-2-oxopentanoate. 2-Hydroxy-2,4-pentadienoate + H2O <=> 4-Hydroxy-2-oxopentanoate (R02601, EC 4.2.1.80). Catalysed by 2-keto-4-pentenoate hydratase: Strvi_3230, Strvi_6066.
4-Hydroxy-2-oxopentanoate => Pyruvate + Acetaldehyde. Acetaldehyde + Pyruvate <=> 4-Hydroxy-2-oxopentanoate (R00750, EC 4.1.3.39). Catalysed by 4-hydroxy 2-oxovalerate aldolase: Strvi_3232.
Acetaldehyde <=> Acetyl-CoA. Acetaldehyde + CoA + NAD+ <=> Acetyl-CoA + NADH + H+ (R00228, EC 1.2.1.10). Catalysed by acetaldehyde dehydrogenase: Strvi_3231.
2-Hydroxy-5-methyl-cis,cis-muconate <=> 2-Oxo-5-methyl-cis-muconate (R05389, EC 5.3.2.6). Catalysed by 4-oxalocrotonate tautomerase: Strvi_5469.

Name of this pathway: Xylene degradation - Streptomyces violaceusniger
KEGG pathway svl00622
Class: Metabolism > Xenobiotics biodegradation and metabolism
